# Renin-angiotensin system - Cricetulus griseus (Chinese hamster)
KEGG pathway cge04614
Organism: Cricetulus griseus (Chinese hamster) (Eukaryotes > Animals > Mammals > Rodents)
Genes are placed on KEGG's reference pathway by orthology. The organism may not use every step.
Class: Organismal Systems > Endocrine system

The renin-angiotensin system (RAS) is a peptidergic system with endocrine characteristics regarding to the regulation of the blood pressure and hydro-electrolytic balance. In the classical RAS, the enzyme renin cleaves its substrate angiotensinogen (Agt) forming the decapeptide angiotensin I that is in turn cleaved by angiotensin-converting enzyme (ACE) to produce the angiotensin II (Ang II), a key player of this system. Ang II activates its AT1 receptor (AT1R), the principal receptor that mediates the majority of the known actions of Ang II in the kidney, including vasoconstriction, renal sodium (Na+) reabsorption, and aldosterone secretion, increasing blood pressure and contributing to the development of hypertension. In addition to (ACE)/Ang II/AT1R and AT2R axis, other signaling pathways in the RAS, such as ACE2/angiotensin-(1-7)/Mas and Ang IV/IRAP, and other active peptide of the RAS, with physiological relevance as Ang III, Ang A and alamandine, are now widely recognized.

[Interactions and regulation (reference wiring, genes placed by orthology)]
Angiotensin (1-7) activates 100760876 [MAS1].
Alamandine activates Mrgprd.
Ren activates Atp6ap2.
Angiotensin II activates Agtr2 and Agtr1/100755233 [AGTR1].
Angiotensin A activates Agtr2 and Agtr1/100755233 [AGTR1].
Angiotensin IV activates Lnpep.
Angiotensin III activates Agtr2 and Agtr1/100755233 [AGTR1].

[Genes]
Lnpep (100759698): leucyl-cystinyl aminopeptidase isoform X2 [K01257; EC 3.4.11.3]
Ace3 (100753209): angiotensin-converting enzyme-like protein Ace3 [K01283; EC 3.4.15.1]
Ace (103158533): angiotensin-converting enzyme [K01283; EC 3.4.15.1]
100752448: lysosomal Pro-X carboxypeptidase [K01285; EC 3.4.16.2]
100753648: lysosomal Pro-X carboxypeptidase-like [K01285; EC 3.4.16.2]
100767270: cathepsin G [K01319; EC 3.4.21.20]
Prep (100770750): prolyl endopeptidase isoform X2 [K01322; EC 3.4.21.26]
100754155: kallikrein-1 [K01325; EC 3.4.21.35]
100756053: mast cell protease 1-like [K01329; EC 3.4.21.39]
100767563: chymase [K01329; EC 3.4.21.39]
Ren (100763117): renin [K01380; EC 3.4.23.15]
Mme (100756999): neprilysin [K01389; EC 3.4.24.11]
Thop1 (100764672): thimet oligopeptidase isoform X2 [K01392; EC 3.4.24.15]
Nln (100774083): neurolysin, mitochondrial [K01393; EC 3.4.24.16]
Agtr1 (100750798): type-1 angiotensin II receptor [K04166]
100755233: type-1A angiotensin II receptor [K04166]
Agtr2 (113830710): type-2 angiotensin II receptor [K04167]
100760876: proto-oncogene Mas [K04303]
Mrgprd (100755716): LOW QUALITY PROTEIN: mas-related G-protein coupled receptor member D [K08392]
Cpa3 (100751382): mast cell carboxypeptidase A [K08780; EC 3.4.17.1]
Ace2 (100772552): angiotensin-converting enzyme 2 [K09708; EC 3.4.17.23]
Agt (100773858): angiotensinogen [K09821]
Anpep (100751632): aminopeptidase N isoform X2 [K11140; EC 3.4.11.2]
Enpep (100757489): glutamyl aminopeptidase isoform X3 [K11141; EC 3.4.11.7]
Ctsa (100772055): lysosomal protective protein [K13289; EC 3.4.16.5]
Atp6ap2 (100768578): renin receptor isoform X5 [K19514]
